Fatty Acid Degradation in Oleispira sp.
Subsystem of Oleispira_sp__MAG_02__testmultiplegenomes_RAST_fbamodel_SEED_model (TheMEMOLab/SalmonMicrobialGenomeAtlas_SMGA), a genome-scale metabolic model of Oleispira sp.. It holds 12 reactions and 20 genes.
The model file names no subsystems; reactions are grouped by the subsystem or pathway that their identifiers have in BiGG, VMH, KEGG or MetaCyc, so a group may be only a fragment of its pathway.

1. Acetyl-CoA:acetyl-CoA C-acetyltransferase (rxn00178_c0), EC 2.3.1.9
   2 Acetyl-CoA → CoA + Acetoacetyl-CoA  (cytosol_0)
   Genes: (Oleispira_sp._MAG_02__testmultiplegenomes.RAST.CDS.360 or Oleispira_sp._MAG_02__testmultiplegenomes.RAST.CDS.1157) or (Oleispira_sp._MAG_02__testmultiplegenomes.RAST.CDS.438 or Oleispira_sp._MAG_02__testmultiplegenomes.RAST.CDS.360)

2. (S)-3-Hydroxybutanoyl-CoA:NAD+ oxidoreductase (rxn01451_c0), EC 1.1.1.211, 1.1.1.35
   NAD + (S)-3-Hydroxybutyryl-CoA ⇌ NADH + H+ + Acetoacetyl-CoA  (cytosol_0)
   Genes: (Oleispira_sp._MAG_02__testmultiplegenomes.RAST.CDS.359 or Oleispira_sp._MAG_02__testmultiplegenomes.RAST.CDS.97) or (Oleispira_sp._MAG_02__testmultiplegenomes.RAST.CDS.1613 or Oleispira_sp._MAG_02__testmultiplegenomes.RAST.CDS.1881 or Oleispira_sp._MAG_02__testmultiplegenomes.RAST.CDS.97 or Oleispira_sp._MAG_02__testmultiplegenomes.RAST.CDS.1495 or Oleispira_sp._MAG_02__testmultiplegenomes.RAST.CDS.540)

3. (S)-3-Hydroxybutanoyl-CoA hydro-lyase (rxn02167_c0), EC 4.2.1.-, 4.2.1.17, 4.2.1.55
   (S)-3-Hydroxybutyryl-CoA → H2O + Crotonyl-CoA  (cytosol_0)
   Genes: Oleispira_sp._MAG_02__testmultiplegenomes.RAST.CDS.1881 or Oleispira_sp._MAG_02__testmultiplegenomes.RAST.CDS.1495 or Oleispira_sp._MAG_02__testmultiplegenomes.RAST.CDS.540 or Oleispira_sp._MAG_02__testmultiplegenomes.RAST.CDS.97 or Oleispira_sp._MAG_02__testmultiplegenomes.RAST.CDS.1613

4. Butanoyl-CoA:oxygen 2-oxidoreductase (rxn00872_c0), EC 1.3.3.6, 1.3.8.1, 1.3.99.-
   Crotonyl-CoA + FADH2 → FAD + H+ + Butyryl-CoA  (cytosol_0)
   Genes: Oleispira_sp._MAG_02__testmultiplegenomes.RAST.CDS.896 or (Oleispira_sp._MAG_02__testmultiplegenomes.RAST.CDS.710 or Oleispira_sp._MAG_02__testmultiplegenomes.RAST.CDS.470 or Oleispira_sp._MAG_02__testmultiplegenomes.RAST.CDS.1653 or Oleispira_sp._MAG_02__testmultiplegenomes.RAST.CDS.1847 or Oleispira_sp._MAG_02__testmultiplegenomes.RAST.CDS.1710 or Oleispira_sp._MAG_02__testmultiplegenomes.RAST.CDS.733 or Oleispira_sp._MAG_02__testmultiplegenomes.RAST.CDS.1188 or Oleispira_sp._MAG_02__testmultiplegenomes.RAST.CDS.739) or Oleispira_sp._MAG_02__testmultiplegenomes.RAST.CDS.1822 or Oleispira_sp._MAG_02__testmultiplegenomes.RAST.CDS.17

5. Octanoyl-CoA:oxygen 2-oxidoreductase (rxn02679_c0), EC 1.3.3.6, 1.3.99.-, 1.3.99.13
   FAD + H+ + Octanoyl-CoA ⇌ FADH2 + (2E)-Octenoyl-CoA  (cytosol_0)
   Genes: Oleispira_sp._MAG_02__testmultiplegenomes.RAST.CDS.896 or (Oleispira_sp._MAG_02__testmultiplegenomes.RAST.CDS.470 or Oleispira_sp._MAG_02__testmultiplegenomes.RAST.CDS.710 or Oleispira_sp._MAG_02__testmultiplegenomes.RAST.CDS.1188 or Oleispira_sp._MAG_02__testmultiplegenomes.RAST.CDS.1710 or Oleispira_sp._MAG_02__testmultiplegenomes.RAST.CDS.1847 or Oleispira_sp._MAG_02__testmultiplegenomes.RAST.CDS.733 or Oleispira_sp._MAG_02__testmultiplegenomes.RAST.CDS.1653 or Oleispira_sp._MAG_02__testmultiplegenomes.RAST.CDS.739) or Oleispira_sp._MAG_02__testmultiplegenomes.RAST.CDS.17

6. Lauroyl-CoA:(acceptor) 2,3-oxidoreductase (rxn02720_c0), EC 1.3.3.6, 1.3.99.-, 1.3.99.13
   FAD + H+ + Lauroyl-CoA ⇌ FADH2 + (2E)-Dodecenoyl-CoA  (cytosol_0)
   Genes: Oleispira_sp._MAG_02__testmultiplegenomes.RAST.CDS.896 or (Oleispira_sp._MAG_02__testmultiplegenomes.RAST.CDS.710 or Oleispira_sp._MAG_02__testmultiplegenomes.RAST.CDS.470 or Oleispira_sp._MAG_02__testmultiplegenomes.RAST.CDS.1653 or Oleispira_sp._MAG_02__testmultiplegenomes.RAST.CDS.1188 or Oleispira_sp._MAG_02__testmultiplegenomes.RAST.CDS.1710 or Oleispira_sp._MAG_02__testmultiplegenomes.RAST.CDS.1847 or Oleispira_sp._MAG_02__testmultiplegenomes.RAST.CDS.733 or Oleispira_sp._MAG_02__testmultiplegenomes.RAST.CDS.739) or Oleispira_sp._MAG_02__testmultiplegenomes.RAST.CDS.17

7. Decanoyl-CoA:(acceptor) 2,3-oxidoreductase (rxn03253_c0), EC 1.3.3.6, 1.3.99.-, 1.3.99.13
   FAD + H+ + Decanoyl-CoA ⇌ FADH2 + (2E)-Decenoyl-CoA  (cytosol_0)
   Genes: Oleispira_sp._MAG_02__testmultiplegenomes.RAST.CDS.896 or (Oleispira_sp._MAG_02__testmultiplegenomes.RAST.CDS.470 or Oleispira_sp._MAG_02__testmultiplegenomes.RAST.CDS.710 or Oleispira_sp._MAG_02__testmultiplegenomes.RAST.CDS.1710 or Oleispira_sp._MAG_02__testmultiplegenomes.RAST.CDS.733 or Oleispira_sp._MAG_02__testmultiplegenomes.RAST.CDS.1847 or Oleispira_sp._MAG_02__testmultiplegenomes.RAST.CDS.1188 or Oleispira_sp._MAG_02__testmultiplegenomes.RAST.CDS.1653 or Oleispira_sp._MAG_02__testmultiplegenomes.RAST.CDS.739) or Oleispira_sp._MAG_02__testmultiplegenomes.RAST.CDS.17

8. Glutaryl-CoA:(acceptor) 2,3-oxidoreductase (decarboxylating) (rxn01802_c0), EC 1.3.99.7
   FAD + H+ + Glutaryl-CoA → CO2 + Crotonyl-CoA + FADH2  (cytosol_0)
   Genes: Oleispira_sp._MAG_02__testmultiplegenomes.RAST.CDS.739 or Oleispira_sp._MAG_02__testmultiplegenomes.RAST.CDS.1188 or Oleispira_sp._MAG_02__testmultiplegenomes.RAST.CDS.1710 or Oleispira_sp._MAG_02__testmultiplegenomes.RAST.CDS.1847 or Oleispira_sp._MAG_02__testmultiplegenomes.RAST.CDS.733 or Oleispira_sp._MAG_02__testmultiplegenomes.RAST.CDS.1653 or Oleispira_sp._MAG_02__testmultiplegenomes.RAST.CDS.470 or Oleispira_sp._MAG_02__testmultiplegenomes.RAST.CDS.710

9. Tetradecanoyl-CoA:(acceptor) 2,3-oxidoreductase (rxn02803_c0), EC 1.3.3.6, 1.3.99.-, 1.3.99.13
   FAD + H+ + Myristoyl-CoA ⇌ FADH2 + (2E)-Tetradecenoyl-CoA  (cytosol_0)
   Genes: (Oleispira_sp._MAG_02__testmultiplegenomes.RAST.CDS.710 or Oleispira_sp._MAG_02__testmultiplegenomes.RAST.CDS.470 or Oleispira_sp._MAG_02__testmultiplegenomes.RAST.CDS.739 or Oleispira_sp._MAG_02__testmultiplegenomes.RAST.CDS.1653 or Oleispira_sp._MAG_02__testmultiplegenomes.RAST.CDS.1188 or Oleispira_sp._MAG_02__testmultiplegenomes.RAST.CDS.733 or Oleispira_sp._MAG_02__testmultiplegenomes.RAST.CDS.1710 or Oleispira_sp._MAG_02__testmultiplegenomes.RAST.CDS.1847) or Oleispira_sp._MAG_02__testmultiplegenomes.RAST.CDS.17

10. (S)-3-Hydroxybutanoyl-CoA 3-epimerase (rxn02345_c0), EC 5.1.2.3
   (S)-3-Hydroxybutyryl-CoA ⇌ (R)-3-Hydroxybutanoyl-CoA  (cytosol_0)
   Genes: Oleispira_sp._MAG_02__testmultiplegenomes.RAST.CDS.97 or Oleispira_sp._MAG_02__testmultiplegenomes.RAST.CDS.359

11. Palmitoyl-CoA:oxygen 2-oxidoreductase (rxn00946_c0), EC 1.3.3.6, 1.3.8.9, 1.3.99.-
   FAD + H+ + Palmitoyl-CoA ⇌ FADH2 + (2E)-Hexadecenoyl-CoA  (cytosol_0)
   Genes: Oleispira_sp._MAG_02__testmultiplegenomes.RAST.CDS.896 or (Oleispira_sp._MAG_02__testmultiplegenomes.RAST.CDS.470 or Oleispira_sp._MAG_02__testmultiplegenomes.RAST.CDS.710 or Oleispira_sp._MAG_02__testmultiplegenomes.RAST.CDS.739 or Oleispira_sp._MAG_02__testmultiplegenomes.RAST.CDS.1188 or Oleispira_sp._MAG_02__testmultiplegenomes.RAST.CDS.1710 or Oleispira_sp._MAG_02__testmultiplegenomes.RAST.CDS.733 or Oleispira_sp._MAG_02__testmultiplegenomes.RAST.CDS.1847 or Oleispira_sp._MAG_02__testmultiplegenomes.RAST.CDS.1653) or Oleispira_sp._MAG_02__testmultiplegenomes.RAST.CDS.17

12. Hexanoyl-CoA:(acceptor) 2,3-oxidoreductase (rxn03251_c0), EC 1.3.3.6, 1.3.8.1, 1.3.99.-
   FAD + H+ + Hexanoyl-CoA ⇌ FADH2 + (2E)-Hexenoyl-CoA  (cytosol_0)
   Genes: Oleispira_sp._MAG_02__testmultiplegenomes.RAST.CDS.896 or (Oleispira_sp._MAG_02__testmultiplegenomes.RAST.CDS.710 or Oleispira_sp._MAG_02__testmultiplegenomes.RAST.CDS.470 or Oleispira_sp._MAG_02__testmultiplegenomes.RAST.CDS.1653 or Oleispira_sp._MAG_02__testmultiplegenomes.RAST.CDS.1710 or Oleispira_sp._MAG_02__testmultiplegenomes.RAST.CDS.733 or Oleispira_sp._MAG_02__testmultiplegenomes.RAST.CDS.1847 or Oleispira_sp._MAG_02__testmultiplegenomes.RAST.CDS.1188 or Oleispira_sp._MAG_02__testmultiplegenomes.RAST.CDS.739) or Oleispira_sp._MAG_02__testmultiplegenomes.RAST.CDS.1822 or Oleispira_sp._MAG_02__testmultiplegenomes.RAST.CDS.17

Genes: Oleispira_sp._MAG_02__testmultiplegenomes.RAST.CDS.360, Oleispira_sp._MAG_02__testmultiplegenomes.RAST.CDS.1157, Oleispira_sp._MAG_02__testmultiplegenomes.RAST.CDS.438, Oleispira_sp._MAG_02__testmultiplegenomes.RAST.CDS.1881, Oleispira_sp._MAG_02__testmultiplegenomes.RAST.CDS.1495, Oleispira_sp._MAG_02__testmultiplegenomes.RAST.CDS.540, Oleispira_sp._MAG_02__testmultiplegenomes.RAST.CDS.97, Oleispira_sp._MAG_02__testmultiplegenomes.RAST.CDS.1613, Oleispira_sp._MAG_02__testmultiplegenomes.RAST.CDS.896, Oleispira_sp._MAG_02__testmultiplegenomes.RAST.CDS.470, Oleispira_sp._MAG_02__testmultiplegenomes.RAST.CDS.710, Oleispira_sp._MAG_02__testmultiplegenomes.RAST.CDS.1188, Oleispira_sp._MAG_02__testmultiplegenomes.RAST.CDS.1710, Oleispira_sp._MAG_02__testmultiplegenomes.RAST.CDS.1847, Oleispira_sp._MAG_02__testmultiplegenomes.RAST.CDS.733, Oleispira_sp._MAG_02__testmultiplegenomes.RAST.CDS.1653, Oleispira_sp._MAG_02__testmultiplegenomes.RAST.CDS.739, Oleispira_sp._MAG_02__testmultiplegenomes.RAST.CDS.17, Oleispira_sp._MAG_02__testmultiplegenomes.RAST.CDS.359, Oleispira_sp._MAG_02__testmultiplegenomes.RAST.CDS.1822